Fatty acid biosynthesis - Neopusillimonas aestuarii
KEGG pathway pud00061
Organism: Neopusillimonas aestuarii (Prokaryotes > Bacteria > Betaproteobacteria > Neopusillimonas)
Derived from the reference map by orthology, which does not show that the pathway is active here.
Only part of this genome's gene assignments is listed here.
Class: Metabolism > Lipid metabolism

[Fatty acid biosynthesis, elongation (module M00083, complete in this genome)]
Step 1: Acetyl-[acyl-carrier protein] + Malonyl-[acyl-carrier protein] => Acetoacetyl-[acp]. Acetyl-[acyl-carrier protein] + Malonyl-[acyl-carrier protein] <=> Acetoacetyl-[acp] + CO2 + Acyl-carrier protein (R04355, EC 2.3.1.179). Catalysed by 3-oxoacyl-[acyl-carrier-protein] synthase II: fabF (G9Q38_08075).
Step 2: Acetoacetyl-[acp] <=> (3R)-3-Hydroxybutanoyl-[acyl-carrier protein]. (3R)-3-Hydroxybutanoyl-[acyl-carrier protein] + NADP+ <=> Acetoacetyl-[acp] + NADPH + H+ (R04533, EC 1.1.1.100). Catalysed by 3-oxoacyl-[acyl-carrier protein] reductase: G9Q38_00925, G9Q38_01430, G9Q38_05770, fabG (G9Q38_08065), G9Q38_12700.
Step 3: (3R)-3-Hydroxybutanoyl-[acyl-carrier protein] <=> But-2-enoyl-[acyl-carrier protein]. (3R)-3-Hydroxybutanoyl-[acyl-carrier protein] <=> But-2-enoyl-[acyl-carrier protein] + H2O (R04428, EC 4.2.1.59). Catalysed by 3-hydroxyacyl-[acyl-carrier-protein] dehydratase: fabZ (G9Q38_11285).
Step 4: But-2-enoyl-[acyl-carrier protein] <=> Butyryl-[acp]. Butyryl-[acp] + NAD+ <=> But-2-enoyl-[acyl-carrier protein] + NADH + H+ (R04429, EC 1.3.1.9). Catalysed by enoyl-[acyl-carrier protein] reductase I: fabI (G9Q38_06330). Alternatively: Butyryl-[acp] + NADP+ <=> But-2-enoyl-[acyl-carrier protein] + NADPH + H+ (R04430, EC 1.3.1.10). Catalysed by enoyl-[acyl-carrier protein] reductase I: fabI.
Step 5: Butyryl-[acp] + Malonyl-[acyl-carrier protein] => 3-Oxohexanoyl-[acp]. Butyryl-[acp] + Malonyl-[acyl-carrier protein] <=> 3-Oxohexanoyl-[acp] + CO2 + Acyl-carrier protein (R04952, EC 2.3.1.179). Catalysed by 3-oxoacyl-[acyl-carrier-protein] synthase II: fabF.
Step 6: 3-Oxohexanoyl-[acp] <=> (3R)-3-Hydroxyhexanoyl-[acyl-carrier protein]. (3R)-3-Hydroxyhexanoyl-[acyl-carrier protein] + NADP+ <=> 3-Oxohexanoyl-[acp] + NADPH + H+ (R04953, EC 1.1.1.100). Catalysed by 3-oxoacyl-[acyl-carrier protein] reductase: G9Q38_00925, G9Q38_01430, G9Q38_05770, fabG, G9Q38_12700.
Step 7: (3R)-3-Hydroxyhexanoyl-[acyl-carrier protein] <=> trans-Hex-2-enoyl-[acp]. (3R)-3-Hydroxyhexanoyl-[acyl-carrier protein] <=> trans-Hex-2-enoyl-[acp] + H2O (R04954, EC 4.2.1.59). Catalysed by 3-hydroxyacyl-[acyl-carrier-protein] dehydratase: fabZ.
Step 8: trans-Hex-2-enoyl-[acp] <=> Hexanoyl-[acp]. Hexanoyl-[acp] + NAD+ <=> trans-Hex-2-enoyl-[acp] + NADH + H+ (R04955, EC 1.3.1.9). Catalysed by enoyl-[acyl-carrier protein] reductase I: fabI. Alternatively: Hexanoyl-[acp] + NADP+ <=> trans-Hex-2-enoyl-[acp] + NADPH + H+ (R04956, EC 1.3.1.10). Catalysed by enoyl-[acyl-carrier protein] reductase I: fabI.
Step 9: Hexanoyl-[acp] + Malonyl-[acyl-carrier protein] => 3-Oxooctanoyl-[acp]. Hexanoyl-[acp] + Malonyl-[acyl-carrier protein] <=> 3-Oxooctanoyl-[acp] + CO2 + Acyl-carrier protein (R04957, EC 2.3.1.179). Catalysed by 3-oxoacyl-[acyl-carrier-protein] synthase II: fabF.
Step 10: 3-Oxooctanoyl-[acp] <=> (3R)-3-Hydroxyoctanoyl-[acyl-carrier protein]. (3R)-3-Hydroxyoctanoyl-[acyl-carrier protein] + NADP+ <=> 3-Oxooctanoyl-[acp] + NADPH + H+ (R04536, EC 1.1.1.100). Catalysed by 3-oxoacyl-[acyl-carrier protein] reductase: G9Q38_00925, G9Q38_01430, G9Q38_05770, fabG, G9Q38_12700.
Step 11: (3R)-3-Hydroxyoctanoyl-[acyl-carrier protein] <=> trans-Oct-2-enoyl-[acp]. (3R)-3-Hydroxyoctanoyl-[acyl-carrier protein] <=> trans-Oct-2-enoyl-[acp] + H2O (R04537, EC 4.2.1.59). Catalysed by 3-hydroxyacyl-[acyl-carrier-protein] dehydratase: fabZ.
Step 12: trans-Oct-2-enoyl-[acp] <=> Octanoyl-[acp]. Octanoyl-[acp] + NAD+ <=> trans-Oct-2-enoyl-[acp] + NADH + H+ (R04958, EC 1.3.1.9). Catalysed by enoyl-[acyl-carrier protein] reductase I: fabI. Alternatively: Octanoyl-[acp] + NADP+ <=> trans-Oct-2-enoyl-[acp] + NADPH + H+ (R04959, EC 1.3.1.10). Catalysed by enoyl-[acyl-carrier protein] reductase I: fabI.
Step 13: Octanoyl-[acp] + Malonyl-[acyl-carrier protein] => 3-Oxodecanoyl-[acp]. Octanoyl-[acp] + Malonyl-[acyl-carrier protein] <=> 3-Oxodecanoyl-[acp] + CO2 + Acyl-carrier protein (R04960, EC 2.3.1.179). Catalysed by 3-oxoacyl-[acyl-carrier-protein] synthase II: fabF.
Step 14: 3-Oxodecanoyl-[acp] <=> (3R)-3-Hydroxydecanoyl-[acyl-carrier protein]. (3R)-3-Hydroxydecanoyl-[acyl-carrier protein] + NADP+ <=> 3-Oxodecanoyl-[acp] + NADPH (R04534, EC 1.1.1.100). Catalysed by 3-oxoacyl-[acyl-carrier protein] reductase: G9Q38_00925, G9Q38_01430, G9Q38_05770, fabG, G9Q38_12700.
Step 15: (3R)-3-Hydroxydecanoyl-[acyl-carrier protein] <=> trans-Dec-2-enoyl-[acp]. (3R)-3-Hydroxydecanoyl-[acyl-carrier protein] <=> trans-Dec-2-enoyl-[acp] + H2O (R04535, EC 4.2.1.59). Catalysed by 3-hydroxyacyl-[acyl-carrier-protein] dehydratase: fabZ.
Step 16: trans-Dec-2-enoyl-[acp] <=> Decanoyl-[acp]. Decanoyl-[acp] + NAD+ <=> trans-Dec-2-enoyl-[acp] + NADH + H+ (R04961, EC 1.3.1.9). Catalysed by enoyl-[acyl-carrier protein] reductase I: fabI. Alternatively: Decanoyl-[acp] + NADP+ <=> trans-Dec-2-enoyl-[acp] + NADPH + H+ (R04962, EC 1.3.1.10). Catalysed by enoyl-[acyl-carrier protein] reductase I: fabI.
Step 17: Decanoyl-[acp] + Malonyl-[acyl-carrier protein] => 3-Oxododecanoyl-[acp]. Decanoyl-[acp] + Malonyl-[acyl-carrier protein] <=> 3-Oxododecanoyl-[acp] + CO2 + Acyl-carrier protein (R04963, EC 2.3.1.179). Catalysed by 3-oxoacyl-[acyl-carrier-protein] synthase II: fabF.
Step 18: 3-Oxododecanoyl-[acp] <=> (3R)-3-Hydroxydodecanoyl-[acyl-carrier protein]. (3R)-3-Hydroxydodecanoyl-[acyl-carrier protein] + NADP+ <=> 3-Oxododecanoyl-[acp] + NADPH + H+ (R04964, EC 1.1.1.100). Catalysed by 3-oxoacyl-[acyl-carrier protein] reductase: G9Q38_00925, G9Q38_01430, G9Q38_05770, fabG, G9Q38_12700.
Step 19: (3R)-3-Hydroxydodecanoyl-[acyl-carrier protein] <=> trans-Dodec-2-enoyl-[acp]. (3R)-3-Hydroxydodecanoyl-[acyl-carrier protein] <=> trans-Dodec-2-enoyl-[acp] + H2O (R04965, EC 4.2.1.59). Catalysed by 3-hydroxyacyl-[acyl-carrier-protein] dehydratase: fabZ.
Step 20: trans-Dodec-2-enoyl-[acp] <=> Dodecanoyl-[acyl-carrier protein]. Dodecanoyl-[acyl-carrier protein] + NAD+ <=> trans-Dodec-2-enoyl-[acp] + NADH + H+ (R04724, EC 1.3.1.9). Catalysed by enoyl-[acyl-carrier protein] reductase I: fabI. Alternatively: Dodecanoyl-[acyl-carrier protein] + NADP+ <=> trans-Dodec-2-enoyl-[acp] + NADPH + H+ (R04725, EC 1.3.1.10). Catalysed by enoyl-[acyl-carrier protein] reductase I: fabI.
Step 21: Dodecanoyl-[acyl-carrier protein] + Malonyl-[acyl-carrier protein] => 3-Oxotetradecanoyl-[acp]. Dodecanoyl-[acyl-carrier protein] + Malonyl-[acyl-carrier protein] <=> 3-Oxotetradecanoyl-[acp] + CO2 + Acyl-carrier protein (R04726, EC 2.3.1.179). Catalysed by 3-oxoacyl-[acyl-carrier-protein] synthase II: fabF.
Step 22: 3-Oxotetradecanoyl-[acp] <=> (3R)-3-Hydroxytetradecanoyl-[acyl-carrier protein]. (3R)-3-Hydroxytetradecanoyl-[acyl-carrier protein] + NADP+ <=> 3-Oxotetradecanoyl-[acp] + NADPH + H+ (R04566, EC 1.1.1.100). Catalysed by 3-oxoacyl-[acyl-carrier protein] reductase: G9Q38_00925, G9Q38_01430, G9Q38_05770, fabG, G9Q38_12700.
Step 23: (3R)-3-Hydroxytetradecanoyl-[acyl-carrier protein] <=> trans-Tetradec-2-enoyl-[acp]. (3R)-3-Hydroxytetradecanoyl-[acyl-carrier protein] <=> trans-Tetradec-2-enoyl-[acp] + H2O (R04568, EC 4.2.1.59). Catalysed by 3-hydroxyacyl-[acyl-carrier-protein] dehydratase: fabZ.
Step 24: trans-Tetradec-2-enoyl-[acp] <=> Tetradecanoyl-[acp]. Tetradecanoyl-[acp] + NAD+ <=> trans-Tetradec-2-enoyl-[acp] + NADH + H+ (R04966, EC 1.3.1.9). Catalysed by enoyl-[acyl-carrier protein] reductase I: fabI. Alternatively: Tetradecanoyl-[acp] + NADP+ <=> trans-Tetradec-2-enoyl-[acp] + NADPH + H+ (R04967, EC 1.3.1.10). Catalysed by enoyl-[acyl-carrier protein] reductase I: fabI.
Step 25: Tetradecanoyl-[acp] + Malonyl-[acyl-carrier protein] => 3-Oxohexadecanoyl-[acp]. Tetradecanoyl-[acp] + Malonyl-[acyl-carrier protein] <=> 3-Oxohexadecanoyl-[acp] + CO2 + Acyl-carrier protein (R04968, EC 2.3.1.179). Catalysed by 3-oxoacyl-[acyl-carrier-protein] synthase II: fabF.
Step 26: 3-Oxohexadecanoyl-[acp] <=> (3R)-3-Hydroxypalmitoyl-[acyl-carrier protein]. (3R)-3-Hydroxypalmitoyl-[acyl-carrier protein] + NADP+ <=> 3-Oxohexadecanoyl-[acp] + NADPH + H+ (R04543, EC 1.1.1.100). Catalysed by 3-oxoacyl-[acyl-carrier protein] reductase: G9Q38_00925, G9Q38_01430, G9Q38_05770, fabG, G9Q38_12700.
Step 27: (3R)-3-Hydroxypalmitoyl-[acyl-carrier protein] <=> trans-Hexadec-2-enoyl-[acp]. (3R)-3-Hydroxypalmitoyl-[acyl-carrier protein] <=> trans-Hexadec-2-enoyl-[acp] + H2O (R04544, EC 4.2.1.59). Catalysed by 3-hydroxyacyl-[acyl-carrier-protein] dehydratase: fabZ.
Step 28: trans-Hexadec-2-enoyl-[acp] <=> Hexadecanoyl-[acp]. Hexadecanoyl-[acp] + NAD+ <=> trans-Hexadec-2-enoyl-[acp] + NADH + H+ (R04969, EC 1.3.1.9). Catalysed by enoyl-[acyl-carrier protein] reductase I: fabI. Alternatively: Hexadecanoyl-[acp] + NADP+ <=> trans-Hexadec-2-enoyl-[acp] + NADPH + H+ (R04970, EC 1.3.1.10). Catalysed by enoyl-[acyl-carrier protein] reductase I: fabI.

[Fatty acid biosynthesis, initiation (module M00082, partly present)]
Step 1: Acetyl-CoA <=> Malonyl-CoA. ATP + Acetyl-CoA + HCO3- <=> ADP + Orthophosphate + Malonyl-CoA (R00742, EC 6.4.1.2). Catalysed by acetyl-CoA carboxylase, biotin carboxylase subunit: G9Q38_00765, accC (G9Q38_06040); acetyl-CoA carboxylase carboxyl transferase subunit alpha: G9Q38_13275; acetyl-CoA carboxylase carboxyl transferase subunit beta: G9Q38_08000.
Step 2: Malonyl-CoA => Malonyl-[acyl-carrier protein]. Malonyl-CoA + Acyl-carrier protein <=> CoA + Malonyl-[acyl-carrier protein] (R01626, EC 2.3.1.39). Catalysed by [acyl-carrier-protein] S-malonyltransferase: fabD (G9Q38_08060).
Step 3: From the substrate of step 1: Acetyl-CoA => Acetyl-[acyl-carrier protein]. Reaction R01624.
Step 4: Acetyl-[acyl-carrier protein] + Malonyl-[acyl-carrier protein] => Acetoacetyl-[acp]. Reaction R04355 (fabF), as in step 1 of module M00083.
Alternative to steps 3-4: Acetyl-CoA + Malonyl-[acyl-carrier protein] => Acetoacetyl-[acp]. Acetyl-CoA + Malonyl-[acyl-carrier protein] <=> Acetoacetyl-[acp] + CoA + CO2 (R10707, EC 2.3.1.180). Catalysed by 3-oxoacyl-[acyl-carrier-protein] synthase III: G9Q38_08055.

[Further reactions]
Hexadecanoic acid => Palmitoyl-CoA. ATP + Hexadecanoic acid + CoA <=> AMP + Palmitoyl-CoA + Diphosphate (R01280, EC 6.2.1.3). Catalysed by long-chain-fatty-acid---CoA ligase: G9Q38_04030, G9Q38_05755, G9Q38_14805.
Acyl-[acyl-carrier protein] + Malonyl-[acyl-carrier protein] => 3-Oxoacyl-[acyl-carrier protein]. Acyl-[acyl-carrier protein] + Malonyl-[acyl-carrier protein] <=> 3-Oxoacyl-[acyl-carrier protein] + CO2 + Acyl-carrier protein (R02768, EC 2.3.1.179). Catalysed by 3-oxoacyl-[acyl-carrier-protein] synthase II: fabF.
3-Oxoacyl-[acyl-carrier protein] <=> (3R)-3-Hydroxyacyl-[acyl-carrier protein]. (3R)-3-Hydroxyacyl-[acyl-carrier protein] + NADP+ <=> 3-Oxoacyl-[acyl-carrier protein] + NADPH + H+ (R02767, EC 1.1.1.100). Catalysed by 3-oxoacyl-[acyl-carrier protein] reductase: G9Q38_00925, G9Q38_01430, G9Q38_05770, fabG, G9Q38_12700.
(3R)-3-Hydroxyacyl-[acyl-carrier protein] <=> trans-2,3-Dehydroacyl-[acyl-carrier protein]. (3R)-3-Hydroxyacyl-[acyl-carrier protein] <=> trans-2,3-Dehydroacyl-[acyl-carrier protein] + H2O (R10208, EC 4.2.1.59). Catalysed by 3-hydroxyacyl-[acyl-carrier-protein] dehydratase: fabZ.
trans-2,3-Dehydroacyl-[acyl-carrier protein] <=> Acyl-[acyl-carrier protein]. Acyl-[acyl-carrier protein] + NAD+ <=> trans-2,3-Dehydroacyl-[acyl-carrier protein] + NADH + H+ (R01403, EC 1.3.1.9). Catalysed by enoyl-[acyl-carrier protein] reductase I: fabI.
trans-2,3-Dehydroacyl-[acyl-carrier protein] <=> Acyl-[acyl-carrier protein]. Acyl-[acyl-carrier protein] + NADP+ <=> trans-2,3-Dehydroacyl-[acyl-carrier protein] + NADPH + H+ (R01404, EC 1.3.1.10). Catalysed by enoyl-[acyl-carrier protein] reductase I: fabI.
Hexadecanoyl-[acp] + Malonyl-[acyl-carrier protein] => 3-Oxostearoyl-[acp]. Hexadecanoyl-[acp] + Malonyl-[acyl-carrier protein] <=> 3-Oxostearoyl-[acp] + Acyl-carrier protein + CO2 (R07762, EC 2.3.1.179). Catalysed by 3-oxoacyl-[acyl-carrier-protein] synthase II: fabF.
3-Oxostearoyl-[acp] <=> (3R)-3-Hydroxyoctadecanoyl-[acyl-carrier protein]. 3-Oxostearoyl-[acp] + NADPH + H+ <=> (3R)-3-Hydroxyoctadecanoyl-[acyl-carrier protein] + NADP+ (R07763, EC 1.1.1.100). Catalysed by 3-oxoacyl-[acyl-carrier protein] reductase: G9Q38_00925, G9Q38_01430, G9Q38_05770, fabG, G9Q38_12700.
(3R)-3-Hydroxyoctadecanoyl-[acyl-carrier protein] <=> (2E)-Octadecenoyl-[acp]. (3R)-3-Hydroxyoctadecanoyl-[acyl-carrier protein] <=> (2E)-Octadecenoyl-[acp] + H2O (R07764, EC 2.3.1.-, 4.2.1.-). Catalysed by 3-hydroxyacyl-[acyl-carrier-protein] dehydratase: fabZ.
(2E)-Octadecenoyl-[acp] <=> Octadecanoyl-[acyl-carrier protein]. (2E)-Octadecenoyl-[acp] + NADH + H+ <=> Octadecanoyl-[acyl-carrier protein] + NAD+ (R07765, EC 1.3.1.9). Catalysed by enoyl-[acyl-carrier protein] reductase I: fabI.
Long-chain fatty acid => Long-chain acyl-CoA. ATP + Long-chain fatty acid + CoA <=> AMP + Diphosphate + Long-chain acyl-CoA (R00390, EC 6.2.1.3). Catalysed by long-chain-fatty-acid---CoA ligase: G9Q38_04030, G9Q38_05755, G9Q38_14805.

[Modules complete in this genome]
beta-Oxidation, acyl-CoA synthesis (M00086)
Fatty acid biosynthesis, elongation (M00083)
